UDP-N-acetyl-alpha-D-glucosamine biosynthesis in Candida viswanathii

Class: Nucleotide-sugar biosynthesis. Proteins placed by automatic annotation (unreviewed entries).

Sub-pathway: N-acetyl-alpha-D-glucosamine 1-phosphate from alpha-D-glucosamine 6-phosphate (route I)
Step 1 of 2: glucosamine-phosphate N-acetyltransferase (EC 2.3.1.4). Genes: GNA1_0 (Cantr_02917, A0A367YLK1)
  D-glucosamine 6-phosphate + acetyl-CoA = N-acetyl-D-glucosamine 6-phosphate + CoA + H(+) [RHEA:10292]
Step 2 of 2: phosphoacetylglucosamine mutase (EC 5.4.2.3). Genes: AGM1_0 (Cantr_09628, A0A367YDJ4), AGM1_1 (Cantr_10773, A0A367YFN6)
  N-acetyl-alpha-D-glucosamine 1-phosphate = N-acetyl-D-glucosamine 6-phosphate [RHEA:23804]

Sub-pathway: alpha-D-glucosamine 6-phosphate from D-fructose 6-phosphate
Step 1 of 1: glutamine--fructose-6-phosphate transaminase (isomerizing) (EC 2.6.1.16). Genes: GFA1_1 (Cantr_06272, A0A367XVZ4), GFA1_0 (Cantr_00225, A0A367YFE5)
  D-fructose 6-phosphate + L-glutamine = D-glucosamine 6-phosphate + L-glutamate [RHEA:13237]
